One subsystem of EMBL GEMs Legionella londiniensis ATCC 49505, a genome-scale metabolic model of Legionella londiniensis ATCC 49505: 33 reactions and 18 genes.
The model file names no subsystems; reactions are grouped by the subsystem or pathway that their identifiers have in BiGG, VMH, KEGG or MetaCyc, so a group may be only a fragment of its pathway.

1. Acetoacetate transport via proton symport
   Acetoacetate [extracellular space] + H+ [extracellular space] <=> Acetoacetate [cytosol] + H+ [cytosol]

2. Acetaldehyde reversible transport
   Acetaldehyde [extracellular space] <=> Acetaldehyde [cytosol]
   Genes: none (spontaneous)

3. 2 oxoglutarate reversible transport via symport
   2-Oxoglutarate [extracellular space] + H+ [extracellular space] <=> 2-Oxoglutarate [cytosol] + H+ [cytosol]
   Genes: WP_058529954.1

4. L arganine reversible transport via proton symport
   L-Arginine [extracellular space] + H+ [extracellular space] => L-Arginine [cytosol] + H+ [cytosol]
   Genes: WP_058529425.1 or WP_058530124.1

5. ARGtiDF
   L-Arginine [extracellular space] <=> L-Arginine [cytosol]
   Genes: WP_058528702.1

6. Aspartate transport via proton symport (2 H)
   L-Aspartate [extracellular space] + 2 H+ [extracellular space] => L-Aspartate [cytosol] + 2 H+ [cytosol]
   Genes: WP_058528123.1

7. Benzoate transport (diffusion)
   Benzoate [extracellular space] <=> Benzoate [cytosol]
   Genes: none (spontaneous)

8. Choline transport via proton symport
   Choline [extracellular space] + H+ [extracellular space] <=> Choline [cytosol] + H+ [cytosol]

9. CO2 transporter via diffusion
   CO2 [extracellular space] <=> CO2 [cytosol]
   Genes: none (spontaneous)

10. D lactate transport via proton symport
   H+ [extracellular space] + D-Lactate [extracellular space] <=> H+ [cytosol] + D-Lactate [cytosol]

11. Ethanolamine transport via diffusion  extracellular
   Ethanolamine [extracellular space] <=> Ethanolamine [cytosol]

12. Fumarate transport via proton symport (2 H)
   Fumarate [extracellular space] + 2 H+ [extracellular space] => Fumarate [cytosol] + 2 H+ [cytosol]
   Genes: WP_058528123.1

13. Guanine reversible transport via proton symport
   Guanine [extracellular space] + H+ [extracellular space] => Guanine [cytosol] + H+ [cytosol]
   Genes: WP_058529784.1

14. H2O transport via diffusion
   H2O [extracellular space] <=> H2O [cytosol]
   Genes: none (spontaneous)

15. H2St
   Hydrogen sulfide [extracellular space] <=> Hydrogen sulfide [cytosol]
   Genes: none (spontaneous)

16. Hypoxanthine reversible transport via proton symport
   H+ [extracellular space] + Hypoxanthine [extracellular space] => H+ [cytosol] + Hypoxanthine [cytosol]
   Genes: WP_058529784.1

17. Potassium reversible transport  via proton symport
   H+ [extracellular space] + Potassium [extracellular space] => H+ [cytosol] + Potassium [cytosol]
   Genes: WP_058528207.1 or WP_058528467.1 or WP_058528835.1

18. LYStiDF
   L-Lysine [extracellular space] <=> L-Lysine [cytosol]
   Genes: WP_058528702.1

19. Malate transport via proton symport (2 H)
   2 H+ [extracellular space] + L-Malate [extracellular space] => 2 H+ [cytosol] + L-Malate [cytosol]
   Genes: WP_058528123.1

20. Sodium proton antiporter  HNA is 11
   Sodium [cytosol] + H+ [extracellular space] => H+ [cytosol] + Sodium [extracellular space]
   Genes: WP_058528111.1 or WP_058528112.1 or WP_058528113.1 or WP_065238246.1 or WP_065238250.1 or WP_083503221.1

21. Ammonia reversible transport
   Ammonium [extracellular space] <=> Ammonium [cytosol]
   Genes: none (spontaneous)

22. O2 transport  diffusion
   O2 [extracellular space] <=> O2 [cytosol]
   Genes: none (spontaneous)

23. Phosphate reversible transport via symport
   H+ [extracellular space] + Phosphate [extracellular space] <=> H+ [cytosol] + Phosphate [cytosol]
   Genes: WP_058529811.1

24. L proline reversible transport via proton symport
   H+ [extracellular space] + L-Proline [extracellular space] <=> H+ [cytosol] + L-Proline [cytosol]
   Genes: WP_058528705.1

25. Pyridoxine transport via diffusion
   Pyridoxine [extracellular space] <=> Pyridoxine [cytosol]

26. SO4t4 2
   2 Sodium [extracellular space] + Sulfate [extracellular space] => 2 Sodium [cytosol] + Sulfate [cytosol]
   Genes: WP_058528115.1

27. Spermidine transport out via proton antiport
   Spermidine [cytosol] + H+ [extracellular space] => H+ [cytosol] + Spermidine [extracellular space]

28. Succinate transport via proton symport (2 H)
   2 H+ [extracellular space] + Succinate [extracellular space] => 2 H+ [cytosol] + Succinate [cytosol]
   Genes: WP_058528123.1

29. Succinate transport via proton symport
   H+ [extracellular space] + Succinate [extracellular space] <=> H+ [cytosol] + Succinate [cytosol]
   Genes: WP_058528123.1

30. Thiamine transport in via proton symport
   H+ [extracellular space] + Thiamin [extracellular space] => H+ [cytosol] + Thiamin [cytosol]

31. Xanthine reversible transport
   Xanthine [extracellular space] <=> Xanthine [cytosol]

32. Ornithine transport via diffusion
   Ornithine [extracellular space] <=> Ornithine [cytosol]
   Genes: WP_058528702.1

33. Putrescine/ornithine antiporter
   Ornithine [cytosol] + Putrescine [extracellular space] <=> Putrescine [cytosol] + Ornithine [extracellular space]

Subsystem: Transport, extracellular